# Coenzyme metabolism > iron-sulfur cluster assembly machineries > cytosolic CIA system > assembly phase > DRE2 component

Organism: Arabidopsis thaliana
Source: MapMan bin assignment (Mercator4 X4, Ensembl Plants 39)

Genes assigned to this bin (1):
- AT5G18400 (Cytokine-induced anti-apoptosis inhibitor 1, Fe-S biogenesi)

Identifier: 7.11.3.1.1
Parent bin: Coenzyme metabolism > iron-sulfur cluster assembly machineries > cytosolic CIA system > assembly phase
